Organism: Komagataeibacter xylinus. Proteins placed by automatic annotation (unreviewed entries).

Sub-pathway: (R)-lactate from methylglyoxal
Step 1 of 2: lactoylglutathione lyase (EC 4.4.1.5). Genes: gloA (CFR75_01815, A0A318PSQ5)
  (R)-S-lactoylglutathione = methylglyoxal + glutathione [RHEA:19069]
Step 2 of 2: hydroxyacylglutathione hydrolase (EC 3.1.2.6). Genes: gloB (CFR75_00915, A0A318PS50)
  an S-(2-hydroxyacyl)glutathione + H2O = a 2-hydroxy carboxylate + glutathione + H(+) [RHEA:21864]

Pathway: methylglyoxal degradation (secondary metabolite metabolism) in Komagataeibacter xylinus.
